# Citrate cycle (TCA cycle) - Acetobacterium woodii
KEGG pathway awo00020
Organism: Acetobacterium woodii (Prokaryotes > Bacteria > Clostridia > Acetobacterium)
The steps and any description are KEGG's general ones. This genome's genes are matched to them by orthology.
Class: Metabolism > Carbohydrate metabolism

The citrate cycle (TCA cycle, Krebs cycle) is an important aerobic pathway for the final steps of the oxidation of carbohydrates and fatty acids. The cycle starts with acetyl-CoA, the activated form of acetate, derived from glycolysis and pyruvate oxidation for carbohydrates and from beta oxidation of fatty acids. The two-carbon acetyl group in acetyl-CoA is transferred to the four-carbon compound of oxaloacetate to form the six-carbon compound of citrate. In a series of reactions two carbons in citrate are oxidized to CO2 and the reaction pathway supplies NADH for use in the oxidative phosphorylation and other metabolic processes. The pathway also supplies important precursor metabolites including 2-oxoglutarate. At the end of the cycle the remaining four-carbon part is transformed back to oxaloacetate. According to the genome sequence data, many organisms seem to lack genes for the full cycle, but contain genes for specific segments.

Citrate cycle, first carbon oxidation, oxaloacetate => 2-oxoglutarate (module M00010, complete in this genome):
(1) Oxaloacetate + Acetyl-CoA <=> Citrate. Citrate + CoA <=> Acetyl-CoA + H2O + Oxaloacetate (R00351, EC 2.3.3.5). Catalysed by 2-methylcitrate synthase: Awo_c19610.
(2) Citrate <=> Isocitrate. Citrate <=> cis-Aconitate + H2O (R01325, EC 4.2.1.3). Catalysed by aconitate hydratase A / 2-methylisocitrate dehydratase: acnA (Awo_c03540). Then: Isocitrate <=> cis-Aconitate + H2O (R01900, EC 4.2.1.3). Catalysed by aconitate hydratase A / 2-methylisocitrate dehydratase: acnA. Alternatively: Citrate <=> Isocitrate (R01324, EC 4.2.1.3). Catalysed by aconitate hydratase A / 2-methylisocitrate dehydratase: acnA.
(3) Isocitrate <=> 2-Oxoglutarate. Isocitrate + NAD+ <=> 2-Oxoglutarate + CO2 + NADH + H+ (R00709, EC 1.1.1.41). Catalysed by isocitrate dehydrogenase (NAD+): icd (Awo_c24380).

Pyruvate oxidation, pyruvate => acetyl-CoA (module M00307, complete in this genome):
(1) Pyruvate + Thiamin diphosphate => 2-(alpha-Hydroxyethyl)thiamine diphosphate. Reaction R00014. No gene is listed for this step.
(2) 2-(alpha-Hydroxyethyl)thiamine diphosphate + Enzyme N6-(lipoyl)lysine => [Dihydrolipoyllysine-residue acetyltransferase] S-acetyldihydrolipoyllysine + Thiamin diphosphate. Reaction R03270. No gene is listed for this step.
(3) [Dihydrolipoyllysine-residue acetyltransferase] S-acetyldihydrolipoyllysine <=> Acetyl-CoA + Enzyme N6-(dihydrolipoyl)lysine. Acetyl-CoA + Enzyme N6-(dihydrolipoyl)lysine <=> CoA + [Dihydrolipoyllysine-residue acetyltransferase] S-acetyldihydrolipoyllysine (R02569, EC 2.3.1.12). Catalysed by pyruvate dehydrogenase E2 component (dihydrolipoyllysine-residue acetyltransferase): acoC1 (Awo_c01700), pdhC1 (Awo_c12530), pdhC2 (Awo_c23410), acoC2 (Awo_c29410), pdhC3 (Awo_c29600).
  Alternative to steps 1-3: Pyruvate => Acetyl-CoA. Pyruvate + CoA + NAD+ <=> Acetyl-CoA + CO2 + NADH + H+ (R00209, EC 1.2.1.104). Catalysed by dihydrolipoyl dehydrogenase: acoL1 (Awo_c01690), lpdA1 (Awo_c09320), lpdA2 (Awo_c12540), pdhD (Awo_c23400), acoL2 (Awo_c29400); pyruvate dehydrogenase E2 component (dihydrolipoyllysine-residue acetyltransferase): acoC1, pdhC1, pdhC2, acoC2, pdhC3. Alternatively: 2 Reduced ferredoxin + Acetyl-CoA + CO2 + 2 H+ <=> 2 Oxidized ferredoxin + Pyruvate + CoA (R01196, EC 1.2.7.1, 1.2.7.11). Catalysed by 2-oxoglutarate/2-oxoacid ferredoxin oxidoreductase subunit alpha: porA (Awo_c06210); 2-oxoglutarate/2-oxoacid ferredoxin oxidoreductase subunit beta: porB (Awo_c06200); pyruvate-ferredoxin/flavodoxin oxidoreductase: nifJ (Awo_c24330). Alternatively: Pyruvate + CoA + Oxidized flavodoxin <=> Acetyl-CoA + CO2 + Reduced flavodoxin (R10866, EC 1.2.8.1). Catalysed by pyruvate-ferredoxin/flavodoxin oxidoreductase: nifJ.
(4) Enzyme N6-(dihydrolipoyl)lysine <=> Enzyme N6-(lipoyl)lysine. Enzyme N6-(dihydrolipoyl)lysine + NAD+ <=> Enzyme N6-(lipoyl)lysine + NADH + H+ (R07618, EC 1.8.1.4). Catalysed by dihydrolipoyl dehydrogenase: acoL1, lpdA1, lpdA2, pdhD, acoL2.

Citrate cycle (TCA cycle, Krebs cycle) (module M00009, partly present):
(1) Acetyl-CoA + Oxaloacetate <=> Citrate. Reaction R00351 (Awo_c19610), as in step 1 of module M00010.
(2) Citrate <=> Isocitrate. Reaction R01325 (acnA), as in step 2 of module M00010. Then: Reaction R01900 (acnA), as in step 2 of module M00010. Alternatively: Reaction R01324 (acnA), as in step 2 of module M00010.
(3) Isocitrate <=> 2-Oxoglutarate. Reaction R00709 (icd), as in step 3 of module M00010.
(4) 2-Oxoglutarate + Enzyme N6-(lipoyl)lysine => [Dihydrolipoyllysine-residue succinyltransferase] S-succinyldihydrolipoyllysine. Reaction R00621 then R03316 or R01700. No gene is listed for this step.
(5) [Dihydrolipoyllysine-residue succinyltransferase] S-succinyldihydrolipoyllysine <=> Succinyl-CoA + Enzyme N6-(dihydrolipoyl)lysine. Reaction R02570. No gene is listed for this step.
(6) Enzyme N6-(dihydrolipoyl)lysine <=> Enzyme N6-(lipoyl)lysine. Reaction R07618 (acoL1, lpdA1, lpdA2, pdhD, acoL2), as in step 4 of module M00307.
  Alternative to steps 4-5: 2-Oxoglutarate <=> Succinyl-CoA. 2 Reduced ferredoxin + Succinyl-CoA + CO2 + 2 H+ <=> 2 Oxidized ferredoxin + 2-Oxoglutarate + CoA (R01197, EC 1.2.7.11, 1.2.7.3). Catalysed by 2-oxoglutarate/2-oxoacid ferredoxin oxidoreductase subunit alpha: porA; 2-oxoglutarate/2-oxoacid ferredoxin oxidoreductase subunit beta: porB.
(7) Succinyl-CoA <=> Succinate. Reaction R00405 or R00432 or R00727 or R10343. No gene is listed for this step.
(8) Succinate <=> Fumarate. Reaction R02164. No gene is listed for this step.
(9) Fumarate <=> (S)-Malate. (S)-Malate <=> Fumarate + H2O (R01082, EC 4.2.1.2). Catalysed by fumarate hydratase subunit alpha: fumA (Awo_c13650); fumarate hydratase subunit beta: fumB (Awo_c13660).
(10) (S)-Malate => Oxaloacetate. Reaction R00342 or R00361. No gene is listed for this step.

Further reactions:
  Pyruvate => Oxaloacetate. ATP + Pyruvate + HCO3- <=> ADP + Orthophosphate + Oxaloacetate (R00344, EC 6.4.1.1). Catalysed by pyruvate carboxylase: pyc (Awo_c26160).

Compounds on the reference map, across all species:
Pyruvate; Acetyl-CoA; 2-Oxoglutarate; Oxaloacetate; Succinate; Thiamin diphosphate; Phosphoenolpyruvate; Succinyl-CoA; Fumarate; (S)-Malate; Citrate; Isocitrate; cis-Aconitate; 2-(alpha-Hydroxyethyl)thiamine diphosphate; Oxalosuccinate; 3-Carboxy-1-hydroxypropyl-ThPP; Enzyme N6-(lipoyl)lysine; Enzyme N6-(dihydrolipoyl)lysine; [Dihydrolipoyllysine-residue succinyltransferase] S-succinyldihydrolipoyllysine; [Dihydrolipoyllysine-residue acetyltransferase] S-acetyldihydrolipoyllysine

Modules complete in this genome:
  Citrate cycle, first carbon oxidation, oxaloacetate => 2-oxoglutarate (M00010)
  Pyruvate oxidation, pyruvate => acetyl-CoA (M00307)

Related pathways:
  Glycolysis / Gluconeogenesis; Ascorbate and aldarate metabolism; Fatty acid biosynthesis; Fatty acid degradation; Oxidative phosphorylation; Arginine biosynthesis; Alanine, aspartate and glutamate metabolism; Valine, leucine and isoleucine degradation; Tyrosine metabolism; D-Amino acid metabolism; Glyoxylate and dicarboxylate metabolism
